MapMan bin: Protein biosynthesis > ribosome biogenesis > large ribosomal subunit (LSU) > LSU proteome > component RPP1
Species: Lolium perenne
Database: MapMan bin assignment (PLAZA 5.0)
Identifier: 17.1.2.1.46
Parent bin: Protein biosynthesis > ribosome biogenesis > large ribosomal subunit (LSU) > LSU proteome

Genes assigned to this bin (1):
- V3.Lp_chr7_0.1G7746
